Neurotransmitter clearance

Organism: Saccharomyces cerevisiae
Source: Reactome R-SCE-112311

Inferred computationally, by protein orthology, from the curated human pathway; names of forms and residue numbers follow that pathway's proteins.

Part of: Transmission across Chemical Synapses
Contains the pathways:
- Clearance of seratonin

Genes (sub-pathways included) (3): ALD4, ALD5, ALD6